PpGpp biosynthesis in Corynebacterium suranareeae

Class: Purine metabolism. Proteins placed by automatic annotation (unreviewed entries).

Sub-pathway: ppGpp from GTP
Step 1 of 2: GTP diphosphokinase (EC 2.7.6.5). Genes: relA (N24_1740, A0A169RXN3)
  GTP + ATP = guanosine 3'-diphosphate 5'-triphosphate + AMP [RHEA:22088]
